CTP biosynthesis via salvage pathway in Trichinella zimbabwensis

Class: Pyrimidine metabolism. Proteins placed by automatic annotation (unreviewed entries).

Sub-pathway: CTP from cytidine
Step 1 of 3: uridine/cytidine kinase (EC 2.7.1.48). Genes: uck2b (T11_16183, A0A0V1H772), UCKL1 (T11_5363, A0A0V1HLJ7)
  uridine + ATP = UMP + ADP + H(+) [RHEA:16825]
  cytidine + ATP = CMP + ADP + H(+) [RHEA:24674]
Step 1 of 3: uridine/cytidine kinase (EC 2.7.1.48). Genes: UCKL1 (T11_5363, A0A0V1HN07)
  cytidine + ATP = CMP + ADP + H(+) [RHEA:24674]
  uridine + ATP = UMP + ADP + H(+) [RHEA:16825]
